EMBL GEMs Caloramator proteoclasticus DSM 10124: Nucleotide Metabolism
Organism: Caloramator proteoclasticus DSM 10124
4 reactions and 4 genes.
The model file names no subsystems; reactions are grouped by the subsystem or pathway that their identifiers have in BiGG, VMH, KEGG or MetaCyc, so a group may be only a fragment of its pathway.

reaction | equation | compartment | EC | gene rule | PMID
ADK2: Adenylate kinase (Inorganic triphosphate) | AMP + Inorganic triphosphate <-> ADP + Diphosphate | cytosol | 2.7.4.3 | WP_073248117.1 | -
CMPDAi: CMP deaminase | CMP + H+ + H2O -> Ammonium + UMP | cytosol | 3.5.4.12 | WP_027307904.1 | -
CTPS1: CTP synthase  NH3 | ATP + Ammonium + UTP -> ADP + CTP + 2 H+ + Phosphate | cytosol | 6.3.4.2 | WP_027307974.1 | -
MCSNAH: 5-Methylcytosine aminohydrolase | H+ + H2O + 5-Methylcytosine <-> Ammonium + Thymine | cytosol | 3.5.4.1 | WP_035166235.1 | -